Fatty acid beta-oxidation in Algoriphagus kandeliae

Class: Lipid metabolism. Proteins placed by automatic annotation (unreviewed entries).

Member: 3-hydroxyacyl-CoA dehydrogenase (EC 1.1.1.35). Genes: E4S40_05625 (A0A4Y9QT51)
  a (3S)-3-hydroxyacyl-CoA + NAD(+) = a 3-oxoacyl-CoA + NADH + H(+) [RHEA:22432]
